Pathway: Ascorbate and aldarate metabolism - Campylobacter hyointestinalis
KEGG pathway chyo00053
Organism: Campylobacter hyointestinalis (Prokaryotes > Bacteria > Campylobacterota > Campylobacter)
Genes are placed on KEGG's reference pathway by orthology. The organism may not use every step.
Class: Metabolism > Carbohydrate metabolism

## UDP-GlcA/GalA biosynthesis, UDP-Glc => UDP-GlcA => UDP-GalA (module M00999, complete in this genome)
1. UDP-glucose => UDP-glucuronate. UDP-glucose + H2O + 2 NAD+ <=> UDP-glucuronate + 2 NADH + 2 H+ (R00286, EC 1.1.1.22). Catalysed by UDPglucose 6-dehydrogenase: ugd (CHH_0372).
2. UDP-glucuronate <=> UDP-D-galacturonate (R01385, EC 5.1.3.6). Catalysed by UDP-glucuronate 4-epimerase: CHH_0366.

## Further reactions
  5-Dehydro-4-deoxy-D-glucarate <=> 2-Hydroxy-3-oxopropanoate + Pyruvate. 5-Dehydro-4-deoxy-D-glucarate <=> Pyruvate + 2-Hydroxy-3-oxopropanoate (R02754, EC 4.1.2.20). Catalysed by 2-dehydro-3-deoxyglucarate aldolase: CHH_0036.
  2-Hydroxy-3-oxopropanoate + Pyruvate <=> 2-Dehydro-3-deoxy-D-glucarate (R03277, EC 4.1.2.20). Catalysed by 2-dehydro-3-deoxyglucarate aldolase: CHH_0036.

## Modules complete in this genome
  UDP-GlcA/GalA biosynthesis, UDP-Glc => UDP-GlcA => UDP-GalA (M00999)
